Organism: Rattus rattus
Source: Rat Genome Database Pathway Ontology annotations
Evidence codes: ISO sequence orthology

Genes annotated directly (2):
- Src (SRC proto-oncogene, non-receptor tyrosine kinase): ISO PMID:15546918
- Sos1 (SOS Ras/Rac guanine nucleotide exchange factor 1): ISO PMID:15728722

Pathway: nerve growth factor signaling pathway
Nerve growth factor (NGF) signaling pathways control a variety of processes such as neuronal cell differentiation and axon growth. Members of the NGF family are best known for their anti-apoptotic role as mediators of neuronal cell survival.
Identifier: PW:0000169
Parent terms: is a neurotrophic factor signaling pathway
